# Amino acid metabolism > biosynthesis > glutamate family > glutamate-derived amino acids > ornithine > N-acetylglutamate kinase

Organism: Zoysia japonica ssp. nagirizaki
Source: MapMan bin assignment (PLAZA 5.0)

Genes assigned to this bin (3):
- Zjn_sc00007.1.g10260.1.am.mk
- Zjn_sc00022.1.g06560.1.am.mk
- Zjn_sc00004.1.g06580.1.am.mk

Identifier: 4.1.1.1.1.2
Parent bin: Amino acid metabolism > biosynthesis > glutamate family > glutamate-derived amino acids > ornithine
